Teichoic acid biosynthesis in Alkaliphilus serpentinus

Class: Cell wall biogenesis. Proteins placed by automatic annotation (unreviewed entries).

Member: N-acetylglucosaminyldiphosphoundecaprenol N-acetyl-beta-D-mannosaminyltransferase (EC 2.4.1.187). Genes: F8153_00430 (A0A833HRP0)
  UDP-N-acetyl-alpha-D-mannosamine + N-acetyl-alpha-D-glucosaminyl-di-trans,octa-cis-undecaprenyl diphosphate = N-acetyl-beta-D-mannosaminyl-(1->4)-N-acetyl-alpha-D-glucosaminyl di-trans,octa-cis-undecaprenyl diphosphate + UDP + H(+) [RHEA:16053]
